Purine metabolism - Desulfitobacterium hafniense DCB-2
KEGG pathway dhd00230
Organism: Desulfitobacterium hafniense DCB-2 (Prokaryotes > Bacteria > Clostridia > Desulfitobacterium)
Projected from a reference pathway through KEGG orthologs, so not all of it need apply to this organism.
Class: Metabolism > Nucleotide metabolism

Guanine ribonucleotide biosynthesis, IMP => GDP,GTP (module M00050, complete in this genome):
Step 1: IMP => Xanthosine 5'-phosphate. IMP + NAD+ + H2O <=> Xanthosine 5'-phosphate + NADH + H+ (R01130, EC 1.1.1.205). Catalysed by IMP dehydrogenase: Dhaf_3214.
Step 2: Xanthosine 5'-phosphate => GMP. ATP + Xanthosine 5'-phosphate + Ammonia <=> AMP + Diphosphate + GMP (R01230, EC 6.3.5.2). Catalysed by GMP synthase (glutamine-hydrolysing): Dhaf_1438. Alternatively: ATP + Xanthosine 5'-phosphate + L-Glutamine + H2O <=> AMP + Diphosphate + GMP + L-Glutamate (R01231, EC 6.3.5.2). Catalysed by GMP synthase (glutamine-hydrolysing): Dhaf_1438.
Step 3: GMP <=> GDP. ATP + GMP <=> ADP + GDP (R00332, EC 2.7.4.8). Catalysed by guanylate kinase: Dhaf_3894.
Step 4: GDP <=> GTP. ATP + GDP <=> ADP + GTP (R00330, EC 2.7.4.6). Catalysed by nucleoside-diphosphate kinase: Dhaf_0146.

Adenine ribonucleotide biosynthesis, IMP => ADP,ATP (module M00049, complete in this genome):
Step 1: IMP => N6-(1,2-Dicarboxyethyl)-AMP. GTP + IMP + L-Aspartate <=> GDP + Orthophosphate + N6-(1,2-Dicarboxyethyl)-AMP (R01135, EC 6.3.4.4). Catalysed by adenylosuccinate synthase: Dhaf_4927.
Step 2: N6-(1,2-Dicarboxyethyl)-AMP => AMP. N6-(1,2-Dicarboxyethyl)-AMP <=> Fumarate + AMP (R01083, EC 4.3.2.2). Catalysed by adenylosuccinate lyase: Dhaf_1473, Dhaf_4928.
Step 3: AMP <=> ADP. ATP + AMP <=> 2 ADP (R00127, EC 2.7.4.3). Catalysed by adenylate kinase: Dhaf_0443.
Step 4: ADP <=> ATP. ATP + NDP <=> ADP + Nucleoside triphosphate (R00331, EC 2.7.4.6). Catalysed by nucleoside-diphosphate kinase: Dhaf_0146.

De novo purine biosynthesis, PRPP + glutamine => IMP (module M00048, partly present):
Step 1: 5-Phospho-alpha-D-ribose 1-diphosphate + L-Glutamine => 5-Phosphoribosylamine. 5-Phosphoribosylamine + Diphosphate + L-Glutamate <=> L-Glutamine + 5-Phospho-alpha-D-ribose 1-diphosphate + H2O (R01072, EC 2.4.2.14). Catalysed by amidophosphoribosyltransferase: Dhaf_1475.
Step 2: 5-Phosphoribosylamine => 5'-Phosphoribosylglycinamide. ATP + 5-Phosphoribosylamine + Glycine <=> ADP + Orthophosphate + 5'-Phosphoribosylglycinamide (R04144, EC 6.3.4.13). Catalysed by phosphoribosylamine---glycine ligase: Dhaf_1480.
Step 3: 5'-Phosphoribosylglycinamide => 5'-Phosphoribosyl-N-formylglycinamide. 10-Formyltetrahydrofolate + 5'-Phosphoribosylglycinamide <=> Tetrahydrofolate + 5'-Phosphoribosyl-N-formylglycinamide (R04325, EC 2.1.2.2). Catalysed by phosphoribosylglycinamide formyltransferase 1: Dhaf_1477.
Step 4: 5'-Phosphoribosyl-N-formylglycinamide => 2-(Formamido)-N1-(5'-phosphoribosyl)acetamidine. ATP + 5'-Phosphoribosyl-N-formylglycinamide + L-Glutamine + H2O <=> ADP + Orthophosphate + 2-(Formamido)-N1-(5'-phosphoribosyl)acetamidine + L-Glutamate (R04463, EC 6.3.5.3). Catalysed by phosphoribosylformylglycinamidine synthase: Dhaf_1471.
Step 5: 2-(Formamido)-N1-(5'-phosphoribosyl)acetamidine => Aminoimidazole ribotide. ATP + 2-(Formamido)-N1-(5'-phosphoribosyl)acetamidine <=> ADP + Orthophosphate + Aminoimidazole ribotide (R04208, EC 6.3.3.1). Catalysed by phosphoribosylformylglycinamidine cyclo-ligase: Dhaf_1476.
Step 6: Aminoimidazole ribotide => 5-Carboxyamino-1-(5-phospho-D-ribosyl)imidazole. Reaction R07404. No gene is listed for this step.
Step 7: 5-Carboxyamino-1-(5-phospho-D-ribosyl)imidazole <=> 1-(5-Phospho-D-ribosyl)-5-amino-4-imidazolecarboxylate (R07405, EC 5.4.99.18). Catalysed by 5-(carboxyamino)imidazole ribonucleotide mutase: Dhaf_1472.
Step 8: 1-(5-Phospho-D-ribosyl)-5-amino-4-imidazolecarboxylate <=> 1-(5'-Phosphoribosyl)-5-amino-4-(N-succinocarboxamide)-imidazole. ATP + 1-(5-Phospho-D-ribosyl)-5-amino-4-imidazolecarboxylate + L-Aspartate <=> ADP + Orthophosphate + 1-(5'-Phosphoribosyl)-5-amino-4-(N-succinocarboxamide)-imidazole (R04591, EC 6.3.2.6). Catalysed by phosphoribosylaminoimidazole-succinocarboxamide synthase: Dhaf_0799, Dhaf_1474.
Step 9: 1-(5'-Phosphoribosyl)-5-amino-4-(N-succinocarboxamide)-imidazole <=> 1-(5'-Phosphoribosyl)-5-amino-4-imidazolecarboxamide. 1-(5'-Phosphoribosyl)-5-amino-4-(N-succinocarboxamide)-imidazole <=> Fumarate + 1-(5'-Phosphoribosyl)-5-amino-4-imidazolecarboxamide (R04559, EC 4.3.2.2). Catalysed by adenylosuccinate lyase: Dhaf_1473, Dhaf_4928.
Step 10: 1-(5'-Phosphoribosyl)-5-amino-4-imidazolecarboxamide => 1-(5'-Phosphoribosyl)-5-formamido-4-imidazolecarboxamide. 10-Formyltetrahydrofolate + 1-(5'-Phosphoribosyl)-5-amino-4-imidazolecarboxamide <=> Tetrahydrofolate + 1-(5'-Phosphoribosyl)-5-formamido-4-imidazolecarboxamide (R04560, EC 2.1.2.3). Catalysed by phosphoribosylaminoimidazolecarboxamide formyltransferase / IMP cyclohydrolase: Dhaf_1478.
Step 11: 1-(5'-Phosphoribosyl)-5-formamido-4-imidazolecarboxamide <=> IMP. IMP + H2O <=> 1-(5'-Phosphoribosyl)-5-formamido-4-imidazolecarboxamide (R01127, EC 3.5.4.10). Catalysed by phosphoribosylaminoimidazolecarboxamide formyltransferase / IMP cyclohydrolase: Dhaf_1478.

Deoxyribonucleotide biosynthesis, ADP/GDP/CDP/UDP => dATP/dGTP/dCTP/dUTP (module M00053, partly present):
Step 1: ADP => dADP. dADP + Thioredoxin disulfide + H2O <=> Thioredoxin + ADP (R02017, EC 1.17.4.1). Catalysed by ribonucleoside-diphosphate reductase alpha chain: Dhaf_0267.
Step 2: dADP <=> dATP. ATP + dADP <=> ADP + dATP (R01137, EC 2.7.4.6). Catalysed by nucleoside-diphosphate kinase: Dhaf_0146.
Step 3: New starting compound: GDP => dGDP. dGDP + Thioredoxin disulfide + H2O <=> GDP + Thioredoxin (R02019, EC 1.17.4.1). Catalysed by ribonucleoside-diphosphate reductase alpha chain: Dhaf_0267.
Step 4: dGDP <=> dGTP. ATP + dGDP <=> ADP + dGTP (R01857, EC 2.7.4.6). Catalysed by nucleoside-diphosphate kinase: Dhaf_0146.
Step 5: New starting compound: CDP => dCDP. dCDP + Thioredoxin disulfide + H2O <=> Thioredoxin + CDP (R02024, EC 1.17.4.1). Catalysed by ribonucleoside-diphosphate reductase alpha chain: Dhaf_0267.
Step 6: dCDP => dCTP. ATP + dCDP <=> ADP + dCTP (R02326, EC 2.7.4.6). Catalysed by nucleoside-diphosphate kinase: Dhaf_0146.
Step 7: New starting compound: UDP => dUDP. dUDP + Thioredoxin disulfide + H2O <=> Thioredoxin + UDP (R02018, EC 1.17.4.1). Catalysed by ribonucleoside-diphosphate reductase alpha chain: Dhaf_0267.
Step 8: dUDP => dUTP. ATP + dUDP <=> ADP + dUTP (R02331, EC 2.7.4.6). Catalysed by nucleoside-diphosphate kinase: Dhaf_0146.

Adenine ribonucleotide degradation, AMP => Urate (module M00958, partly present):
Step 1: AMP => IMP. Reaction R00181. No gene is listed for this step.
Step 2: IMP => Inosine. IMP + H2O <=> Inosine + Orthophosphate (R01126, EC 3.1.3.5). Catalysed by 5'/3'-nucleotidase: Dhaf_2978.
Step 3: From the substrate of step 1: AMP => Adenosine. AMP + H2O <=> Adenosine + Orthophosphate (R00183, EC 3.1.3.5). Catalysed by 5'/3'-nucleotidase: Dhaf_2978.
Step 4: Adenosine => Inosine. Adenosine + H2O <=> Inosine + Ammonia (R01560, EC 3.5.4.4). Catalysed by purine-nucleoside/S-methyl-5'-thioadenosine phosphorylase / adenosine deaminase: Dhaf_4051.
Step 5: Inosine <=> Hypoxanthine. Inosine + Orthophosphate <=> Hypoxanthine + alpha-D-Ribose 1-phosphate (R01863, EC 2.4.2.1). Catalysed by purine-nucleoside phosphorylase: Dhaf_3448; purine-nucleoside/S-methyl-5'-thioadenosine phosphorylase / adenosine deaminase: Dhaf_4051.
Step 6: Hypoxanthine => Xanthine. Reaction R01768 or R01769. No gene is listed for this step.
Step 7: Xanthine => Urate. Reaction R02103 or R02107. No gene is listed for this step.

Guanine ribonucleotide degradation, GMP => Urate (module M00959, partly present):
Step 1: GMP => Guanosine. GMP + H2O <=> Guanosine + Orthophosphate (R01227, EC 3.1.3.5). Catalysed by 5'/3'-nucleotidase: Dhaf_2978.
Step 2: Guanosine <=> Guanine. Guanosine + Orthophosphate <=> Guanine + alpha-D-Ribose 1-phosphate (R02147, EC 2.4.2.1). Catalysed by purine-nucleoside phosphorylase: Dhaf_3448; purine-nucleoside/S-methyl-5'-thioadenosine phosphorylase / adenosine deaminase: Dhaf_4051.
Step 3: Guanine => Xanthine. Reaction R01676. No gene is listed for this step.
Step 4: Xanthine => Urate. Reaction R02103 or R02107. No gene is listed for this step.

Further reactions:
* (S)-Allantoin <=> Allantoate. (S)-Allantoin + H2O <=> Allantoate (R02425, EC 3.5.2.5). Catalysed by allantoinase: Dhaf_1177, Dhaf_1178.
* D-Ribose 5-phosphate => 5-Phospho-alpha-D-ribose 1-diphosphate. ATP + D-Ribose 5-phosphate <=> AMP + 5-Phospho-alpha-D-ribose 1-diphosphate (R01049, EC 2.7.6.1). Catalysed by ribose-phosphate pyrophosphokinase: Dhaf_0092.
* 1-(5'-Phosphoribosyl)-5-amino-4-imidazolecarboxamide <=> 5-Amino-4-imidazolecarboxyamide. 1-(5'-Phosphoribosyl)-5-amino-4-imidazolecarboxamide + Diphosphate <=> 5-Amino-4-imidazolecarboxyamide + 5-Phospho-alpha-D-ribose 1-diphosphate (R04378, EC 2.4.2.7). Catalysed by adenine phosphoribosyltransferase: Dhaf_3610.
* Adenine => Hypoxanthine. Adenine + H2O <=> Hypoxanthine + Ammonia (R01244, EC 3.5.4.2). Catalysed by adenine deaminase: Dhaf_1712.
* Hypoxanthine => IMP. IMP + Diphosphate <=> Hypoxanthine + 5-Phospho-alpha-D-ribose 1-diphosphate (R01132, EC 2.4.2.8). Catalysed by hypoxanthine phosphoribosyltransferase: Dhaf_1437.
* Adenine <=> Deoxyadenosine. Deoxyadenosine + Orthophosphate <=> Adenine + 2-Deoxy-D-ribose 1-phosphate (R02557, EC 2.4.2.1). Catalysed by purine-nucleoside phosphorylase: Dhaf_3448.
* dAMP <=> dADP. ATP + dAMP <=> ADP + dADP (R01547, EC 2.7.4.3). Catalysed by adenylate kinase: Dhaf_0443.
* dAMP <=> Deoxyadenosine. dAMP + H2O <=> Deoxyadenosine + Orthophosphate (R02088, EC 3.1.3.5). Catalysed by 5'/3'-nucleotidase: Dhaf_2978.
* Deoxyinosine <=> Hypoxanthine. Deoxyinosine + Orthophosphate <=> Hypoxanthine + 2-Deoxy-D-ribose 1-phosphate (R02748, EC 2.4.2.1). Catalysed by purine-nucleoside phosphorylase: Dhaf_3448.
* AMP <=> Adenine. AMP + Diphosphate <=> Adenine + 5-Phospho-alpha-D-ribose 1-diphosphate (R00190, EC 2.4.2.7). Catalysed by adenine phosphoribosyltransferase: Dhaf_3610.
* Adenosine <=> Adenine. Adenosine + Orthophosphate <=> Adenine + alpha-D-Ribose 1-phosphate (R01561, EC 2.4.2.1). Catalysed by purine-nucleoside phosphorylase: Dhaf_3448; purine-nucleoside/S-methyl-5'-thioadenosine phosphorylase / adenosine deaminase: Dhaf_4051.
* Xanthine => Xanthosine 5'-phosphate. Xanthosine 5'-phosphate + Diphosphate <=> Xanthine + 5-Phospho-alpha-D-ribose 1-diphosphate (R02142, EC 2.4.2.8). Catalysed by hypoxanthine phosphoribosyltransferase: Dhaf_1437.
* Xanthosine 5'-phosphate => Xanthosine. Xanthosine 5'-phosphate + H2O <=> Xanthosine + Orthophosphate (R02719, EC 3.1.3.5). Catalysed by 5'/3'-nucleotidase: Dhaf_2978.
* Xanthosine <=> Xanthine. Xanthosine + Orthophosphate <=> Xanthine + alpha-D-Ribose 1-phosphate (R02297, EC 2.4.2.1). Catalysed by purine-nucleoside phosphorylase: Dhaf_3448.
* (S)-Allantoin <=> (R)(-)-Allantoin (R03925, EC 5.1.99.3). Catalysed by allantoin racemase: Dhaf_0300.
* (S)-Ureidoglycine => (S)-Ureidoglycolate. (S)-Ureidoglycine + H2O <=> (S)-Ureidoglycolate + Ammonia (R05554, EC 3.5.3.26). Catalysed by (S)-ureidoglycine aminohydrolase: Dhaf_1181.
* P1,P4-Bis(5'-adenosyl)tetraphosphate => ADP. P1,P4-Bis(5'-adenosyl)tetraphosphate + H2O <=> 2 ADP (R00125, EC 3.6.1.41). Catalysed by bis(5'-nucleosyl)-tetraphosphatase (symmetrical): Dhaf_4330.
* ATP => ADP. ATP + H2O <=> ADP + Orthophosphate (R00086, EC 3.6.1.15). Catalysed by nucleoside-triphosphatase: Dhaf_4258.
* ATP => dATP. ATP + Formate <=> dATP + CO2 + H2O (R11634, EC 1.1.98.6). Catalysed by ribonucleoside-triphosphate reductase (formate): Dhaf_0351.
* Guanine => GMP. GMP + Diphosphate <=> Guanine + 5-Phospho-alpha-D-ribose 1-diphosphate (R01229, EC 2.4.2.8). Catalysed by hypoxanthine phosphoribosyltransferase: Dhaf_1437.
* dGTP => dGMP. dGTP + H2O <=> dGMP + Diphosphate (R01855, EC 3.6.1.-). Catalysed by XTP/dITP diphosphohydrolase: Dhaf_4388.
* dGMP <=> Deoxyguanosine. dGMP + H2O <=> Deoxyguanosine + Orthophosphate (R01968, EC 3.1.3.5). Catalysed by 5'/3'-nucleotidase: Dhaf_2978.
* dGMP <=> dGDP. ATP + dGMP <=> ADP + dGDP (R02090, EC 2.7.4.8). Catalysed by guanylate kinase: Dhaf_3894.
* N6-Succino-2-amino-2'-deoxyadenylate => dZMP. N6-Succino-2-amino-2'-deoxyadenylate <=> dZMP + Fumarate (R12851, EC 4.3.2.2). Catalysed by adenylosuccinate lyase: Dhaf_1473, Dhaf_4928.
* dZMP => dZDP. dZMP + ATP <=> dZDP + ADP (R12852, EC 2.7.4.8). Catalysed by guanylate kinase: Dhaf_3894.
* dZDP => dZTP. dZDP + ATP <=> dZTP + ADP (R12853, EC 2.7.4.6). Catalysed by nucleoside-diphosphate kinase: Dhaf_0146.
* Deoxyguanosine <=> Guanine. Deoxyguanosine + Orthophosphate <=> Guanine + 2-Deoxy-D-ribose 1-phosphate (R01969, EC 2.4.2.1). Catalysed by purine-nucleoside phosphorylase: Dhaf_3448.
* dGTP => Deoxyguanosine. dGTP + H2O <=> Deoxyguanosine + Triphosphate (R01856, EC 3.1.5.1). Catalysed by dGTPase: Dhaf_4219.
* GTP => Guanosine 3'-diphosphate 5'-triphosphate. ATP + GTP <=> AMP + Guanosine 3'-diphosphate 5'-triphosphate (R00429, EC 2.7.6.5). Catalysed by GTP diphosphokinase / guanosine-3',5'-bis(diphosphate) 3'-diphosphatase: Dhaf_3609; GTP pyrophosphokinase: Dhaf_2357.
* Guanosine 3'-diphosphate 5'-triphosphate <=> Guanosine 3',5'-bis(diphosphate). Guanosine 3'-diphosphate 5'-triphosphate + H2O <=> Guanosine 3',5'-bis(diphosphate) + Orthophosphate (R03409, EC 3.6.1.11, 3.6.1.40). Catalysed by exopolyphosphatase / guanosine-5'-triphosphate,3'-diphosphate pyrophosphatase: Dhaf_2105, Dhaf_2106.
* Guanosine 3',5'-bis(diphosphate) <=> GDP. Guanosine 3',5'-bis(diphosphate) + H2O <=> GDP + Diphosphate (R00336, EC 3.1.7.2). Catalysed by GTP diphosphokinase / guanosine-3',5'-bis(diphosphate) 3'-diphosphatase: Dhaf_3609.
* GTP => dGTP. GTP + Formate <=> dGTP + CO2 + H2O (R11633, EC 1.1.98.6). Catalysed by ribonucleoside-triphosphate reductase (formate): Dhaf_0351.
* IDP <=> ITP. ATP + IDP <=> ADP + ITP (R00722, EC 2.7.4.6). Catalysed by nucleoside-diphosphate kinase: Dhaf_0146.
* ITP => IMP. ITP + H2O <=> IMP + Diphosphate (R00720, EC 3.6.1.66). Catalysed by XTP/dITP diphosphohydrolase: Dhaf_4388.
* ADP-ribose => D-Ribose 5-phosphate. ADP-ribose + H2O <=> AMP + D-Ribose 5-phosphate (R01054, EC 3.6.1.13, 3.6.1.-). Catalysed by ADP-ribose diphosphatase: Dhaf_3464.
* alpha-D-Ribose 1-phosphate <=> D-Ribose 5-phosphate (R01057, EC 5.4.2.2, 5.4.2.7). Catalysed by phosphoglucomutase: Dhaf_2815; phosphopentomutase: Dhaf_3449.
* XTP => Xanthosine 5'-phosphate. XTP + H2O <=> Xanthosine 5'-phosphate + Diphosphate (R02720, EC 3.6.1.66). Catalysed by XTP/dITP diphosphohydrolase: Dhaf_4388.
* dIDP <=> dITP. ATP + dIDP <=> ADP + dITP (R03530, EC 2.7.4.6). Catalysed by nucleoside-diphosphate kinase: Dhaf_0146.
* dITP => 2'-Deoxyinosine 5'-phosphate. dITP + H2O <=> 2'-Deoxyinosine 5'-phosphate + Diphosphate (R03531, EC 3.6.1.66). Catalysed by XTP/dITP diphosphohydrolase: Dhaf_4388.
* 2',3'-Cyclic AMP => 3'-AMP. 2',3'-Cyclic AMP + H2O <=> 3'-AMP (R03537, EC 3.1.4.16). Catalysed by 2',3'-cyclic-nucleotide 2'-phosphodiesterase: Dhaf_3102.
* 3'-AMP => Adenosine. 3'-AMP + H2O <=> Adenosine + Orthophosphate (R01562, EC 3.1.3.6). Catalysed by 5'/3'-nucleotidase: Dhaf_2978.
* 2',3'-Cyclic GMP => Guanosine 3'-phosphate. 2',3'-Cyclic GMP + H2O <=> Guanosine 3'-phosphate (R05135, EC 3.1.4.16). Catalysed by 2',3'-cyclic-nucleotide 2'-phosphodiesterase: Dhaf_3102.
* Guanosine 3'-phosphate => Guanosine. Guanosine 3'-phosphate + H2O <=> Guanosine + Orthophosphate (R02148, EC 3.1.3.6). Catalysed by 5'/3'-nucleotidase: Dhaf_2978.
* Sulfate => Adenylyl sulfate. ATP + Sulfate <=> Diphosphate + Adenylyl sulfate (R00529, EC 2.7.7.4). Catalysed by bifunctional enzyme CysN/CysC: Dhaf_4111; sulfate adenylyltransferase subunit 2: Dhaf_4112.
* Adenylyl sulfate => 3'-Phosphoadenylyl sulfate. ATP + Adenylyl sulfate <=> ADP + 3'-Phosphoadenylyl sulfate (R00509, EC 2.7.1.25). Catalysed by bifunctional enzyme CysN/CysC: Dhaf_4111.

Modules complete in this genome:
* Adenine ribonucleotide biosynthesis, IMP => ADP,ATP (M00049)
* Guanine ribonucleotide biosynthesis, IMP => GDP,GTP (M00050)
* PRPP biosynthesis, ribose-5P => PRPP (M00005)
